Pathway: Ribosome - Gymnodraco acuticeps
KEGG pathway gacu03010
Organism: Gymnodraco acuticeps (Eukaryotes > Animals > Fishes > other Teleostei)
The steps and any description are KEGG's general ones. This genome's genes are matched to them by orthology.
Class: Genetic Information Processing > Translation

[Genes]
* mrpl1 (117546401): large subunit ribosomal protein L1 [K02863]
* mrpl10 (117547081): large subunit ribosomal protein L10 [K02864]
* rpl10a (117542077): large subunit ribosomal protein L10Ae [K02865]
* rpl10 (117541489): large subunit ribosomal protein L10e [K02866]
* mrpl11 (117537648): large subunit ribosomal protein L11 [K02867]
* rpl11 (117536660): large subunit ribosomal protein L11e [K02868]
* rpl12 (117557826): large subunit ribosomal protein L12e [K02870]
* rpl13 (117533340): large subunit ribosomal protein L13e [K02873]
* mrpl14 (117553028): large subunit ribosomal protein L14 [K02874]
* rpl14 (117562872): large subunit ribosomal protein L14e [K02875]
* mrpl15 (117544754): large subunit ribosomal protein L15 [K02876]
* rpl15 (117533146): large subunit ribosomal protein L15e [K02877]
* mrpl16 (117547725): large subunit ribosomal protein L16 [K02878]
* mrpl17 (117549601): large subunit ribosomal protein L17 [K02879]
* rpl17 (117558731): large subunit ribosomal protein L17e [K02880]
* mrpl18 (117555802): large subunit ribosomal protein L18 [K02881]
* rpl18 (117533432): large subunit ribosomal protein L18e [K02883]
* 117543080: large subunit ribosomal protein L19e [K02885]
* rpl19 (117548835): large subunit ribosomal protein L19e [K02885]
* mrpl2 (117562751): large subunit ribosomal protein L2 [K02886]
* mrpl20 (117551189): large subunit ribosomal protein L20 [K02887]
* mrpl21 (117541027): large subunit ribosomal protein L21 [K02888]
* rpl21 (117554980): large subunit ribosomal protein L21e [K02889]
* mrpl22 (117562767): large subunit ribosomal protein L22 [K02890]
* rpl22l1 (117539157): large subunit ribosomal protein L22e [K02891]
* rpl22 (117539454): large subunit ribosomal protein L22e [K02891]
* 117544177: large subunit ribosomal protein L22e [K02891]
* mrpl23 (117545897): large subunit ribosomal protein L23 [K02892]
* rpl23a (117536014): large subunit ribosomal protein L23Ae [K02893]
* rpl23 (117558036): large subunit ribosomal protein L23e [K02894]
* mrpl24 (117542547): large subunit ribosomal protein L24 [K02895]
* rsl24d1 (117538816): large subunit ribosomal protein L24e [K02896]
* rpl24 (117544624): large subunit ribosomal protein L24e [K02896]
* rpl26 (117545208): large subunit ribosomal protein L26e [K02898]
* mrpl27 (117533403): large subunit ribosomal protein L27 [K02899]
* rpl27a (117554975): large subunit ribosomal protein L27Ae [K02900]
* rpl27 (117548817): large subunit ribosomal protein L27e [K02901]
* mrpl28 (117552144): large subunit ribosomal protein L28 [K02902]
* rpl28 (117556775): large subunit ribosomal protein L28e [K02903]
* mrpl3 (117562944): large subunit ribosomal protein L3 [K02906]
* mrpl30 (117544614): large subunit ribosomal protein L30 [K02907]
* rpl30 (117536143): large subunit ribosomal protein L30e [K02908]
* rpl31 (117546875): large subunit ribosomal protein L31e [K02910]
* mrpl32 (117540799): large subunit ribosomal protein L32 [K02911]
* rpl32 (117540756): large subunit ribosomal protein L32e [K02912]
* mrpl33 (117539742): large subunit ribosomal protein L33 [K02913]
* mrpl34 (117532780): large subunit ribosomal protein L34 [K02914]
* rpl34 (117555308): large subunit ribosomal protein L34e [K02915]
* mrpl35 (117550148): large subunit ribosomal protein L35 [K02916]
* mrpl36 (117562876): large subunit ribosomal protein L36 [K02919]
* rpl36 (117558785): large subunit ribosomal protein L36e [K02920]
* rpl37a (117556643): large subunit ribosomal protein L37Ae [K02921]
* rpl37 (117546071): large subunit ribosomal protein L37e [K02922]
* rpl38 (117544579): large subunit ribosomal protein L38e [K02923]
* rpl39 (117543480): large subunit ribosomal protein L39e [K02924]
* mrpl4 (117535729): large subunit ribosomal protein L4 [K02926]
* uba52 (117537737): ubiquitin-60S ribosomal protein L40 [K02927]
* rpl36a (117541077): large subunit ribosomal protein L44e [K02929]
* rpl4 (117538866): large subunit ribosomal protein L4e [K02930]
* rpl5a (117545555): 60S ribosomal protein L5a [K02932]
* 117559040: 60S ribosomal protein L5 [K02932]
* rpl6 (117560535): large subunit ribosomal protein L6e [K02934]
* mrpl12 (117548483): large subunit ribosomal protein L7/L12 [K02935]
* rpl7 (117546242): large subunit ribosomal protein L7e [K02937]
* rpl8 (117544500): large subunit ribosomal protein L8e [K02938]
* mrpl9 (117542628): large subunit ribosomal protein L9 [K02939]
* rpl9 (117543404): large subunit ribosomal protein L9e [K02940]
* rplp0 (117561864): large subunit ribosomal protein LP0 [K02941]
* rplp1 (117542527): large subunit ribosomal protein LP1 [K02942]
* rplp2a (117539551): large subunit ribosomal protein LP2 [K02943]
* rplp2b (117547435): large subunit ribosomal protein LP2 [K02943]
* rps10 (117539511): small subunit ribosomal protein S10e [K02947]
* mrps11 (117546353): small subunit ribosomal protein S11 [K02948]
* 117548678: 40S ribosomal protein S11-like [K02949]
* mrps12 (117558200): small subunit ribosomal protein S12 [K02950]
* rps12 (117540302): small subunit ribosomal protein S12e [K02951]
* rps13 (117557483): small subunit ribosomal protein S13e [K02953]
* mrps14 (117558415): small subunit ribosomal protein S14 [K02954]
* rps14 (117535706): small subunit ribosomal protein S14e [K02955]
* mrps15 (117557257): small subunit ribosomal protein S15 [K02956]
* rps15a (117537308): small subunit ribosomal protein S15Ae [K02957]
* rps15 (117532655): small subunit ribosomal protein S15e [K02958]
* mrps16 (117548051): small subunit ribosomal protein S16 [K02959]
* rps16 (117552544): small subunit ribosomal protein S16e [K02960]
* mrps17 (117540202): small subunit ribosomal protein S17 [K02961]
* 117549287: small subunit ribosomal protein S17e [K02962]
* mrps18a (117538561): small subunit ribosomal protein S18 [K02963]
* mrps18c (117560017): small subunit ribosomal protein S18 [K02963]
* rps18 (117539090): small subunit ribosomal protein S18e [K02964]
* rps19 (117557813): small subunit ribosomal protein S19e [K02966]
* mrps2 (117561461): small subunit ribosomal protein S2 [K02967]
* rps20 (117543681): small subunit ribosomal protein S20e [K02969]
* mrps21 (117542536): small subunit ribosomal protein S21 [K02970]
* rps23 (117542233): small subunit ribosomal protein S23e [K02973]
* rps24 (117538247): small subunit ribosomal protein S24e [K02974]
* 117551129: small subunit ribosomal protein S26e [K02976]
* rps27a (117553459): ubiquitin-40S ribosomal protein S27a [K02977]
* rps27l (117538971): small subunit ribosomal protein S27e [K02978]
* 117541009: small subunit ribosomal protein S27e [K02978]
* 117541115: small subunit ribosomal protein S27e [K02978]
* rps27.1 (117542634): small subunit ribosomal protein S27e [K02978]
* rps28 (117532587): small subunit ribosomal protein S28e [K02979]
* rps29 (117554270): small subunit ribosomal protein S29e [K02980]
* rps2 (117548696): small subunit ribosomal protein S2e [K02981]
* faua (117554285): FAU ubiquitin like and ribosomal protein S30 fusion a [K02983]
* rps3a (117556162): small subunit ribosomal protein S3Ae [K02984]
* rps3 (117560682): 40S ribosomal protein S3 [K02985]
* rps4x (117546381): small subunit ribosomal protein S4e [K02987]
* mrps5 (117560866): small subunit ribosomal protein S5 [K02988]
* rps5 (117542619): small subunit ribosomal protein S5e [K02989]
* mrps6 (117542200): small subunit ribosomal protein S6 [K02990]
* rps6 (117538004): 40S ribosomal protein S6 [K02991]
* mrps7 (117548537): small subunit ribosomal protein S7 [K02992]
* rps7 (117537833): small subunit ribosomal protein S7e [K02993]
* mrps9 (117537035): small subunit ribosomal protein S9 [K02996]
* rps9 (117533471): small subunit ribosomal protein S9e [K02997]
* rpsa (117557366): small subunit ribosomal protein SAe [K02998]
* rack1 (117556031): guanine nucleotide-binding protein subunit beta-2-like 1 [K14753]
* mrpl58 (117553554): peptidyl-tRNA hydrolase ICT1 (large subunit ribosomal protein L58) [K15033; EC 3.1.1.29]
* aurkaip1 (117543065): aurora kinase A-interacting protein (small subunit ribosomal protein S38) [K16830]
* mrps22 (117533391): small subunit ribosomal protein S22 [K17401]
* mrps23 (117539995): small subunit ribosomal protein S23 [K17402]
* mrps24 (117551282): small subunit ribosomal protein S24 [K17403]
* mrps25 (117543037): small subunit ribosomal protein S25 [K17404]
* mrps26 (117558927): small subunit ribosomal protein S26 [K17405]
* mrps27 (117558553): small subunit ribosomal protein S27 [K17406]
* dap3 (117541006): 28S ribosomal protein S29, mitochondrial [K17408]
* mrps30 (117552046): small subunit ribosomal protein S30 [K17409]
* mrps31 (117562685): small subunit ribosomal protein S31 [K17410]
* mrps33 (117547118): small subunit ribosomal protein S33 [K17411]
* mrps34 (117544146): small subunit ribosomal protein S34 [K17412]
* mrps35 (117547804): small subunit ribosomal protein S35 [K17413]
* kgd4 (117560620): small subunit ribosomal protein S36 [K17414]
* mrpl39 (117546894): large subunit ribosomal protein L39 [K17420]
* mrpl41 (117541224): large subunit ribosomal protein L41 [K17422]
* mrpl42 (117535967): large subunit ribosomal protein L42 [K17423]
* mrpl43 (117547383): large subunit ribosomal protein L43 [K17424]
* mrpl44 (117542296): large subunit ribosomal protein L44 [K17425; EC 3.1.26.-]
* mrpl46 (117546352): large subunit ribosomal protein L46 [K17427]
* mrpl47 (117555159): large subunit ribosomal protein L47 [K17428]
* mrpl48 (117533724): large subunit ribosomal protein L48 [K17429]
* mrpl49 (117541498): large subunit ribosomal protein L49 [K17430]
* mrpl51 (117548001): large subunit ribosomal protein L51 [K17432]
* mrpl52 (117539221): large subunit ribosomal protein L52 [K17433]
* mrpl54 (117541124): large subunit ribosomal protein L54 [K17435]
* mrpl55 (117558854): large subunit ribosomal protein L55 [K17436]
